Organism: Punica granatum
Source: MapMan bin assignment (PLAZA 5.0)

Phenylalanine ammonia lyase activity (11):
PGR044G1850, PGR102G0051, PGR102G0154, PGR102G1506, PGR102G2147, PGR102G2246, PGR119G0720, PGR119G1687, PGR142G2788, PGR142G3981, PGR142G4008

Ligase (2):
PGR142G2094, PGR102G0581

MapMan bin: Secondary metabolism > phenolics > p-coumaroyl-CoA biosynthesis
Identifier: 9.2.1
Parent bin: Secondary metabolism > phenolics
Child terms with annotated genes: Secondary metabolism > phenolics > p-coumaroyl-CoA biosynthesis > phenylalanine ammonia lyase activity (11); Secondary metabolism > phenolics > p-coumaroyl-CoA biosynthesis > p-coumarate:CoA ligase (4CL) (2)
